Organism: Nitratidesulfovibrio vulgaris Hildenborough, genome GCF_000195755.1 (Thermodesulfobacteriota); 11 of 16 orthologous groups of one pathway present.

- AcnA, Aconitase A (COG1048; EC 4.2.1.3): DVU_RS05030 (WP_010938363.1, 642 aa)
- Icd, Isocitrate dehydrogenase (COG0538; EC 1.1.1.42): DVU_RS02295 (WP_010937784.1, 380 aa)
- LeuB, Isocitrate dehydrogenase (COG0473; EC 1.1.1.42): DVU_RS14030 (WP_010940244.1, 357 aa)
- SucD, Succinyl-CoA synthetase, alpha subunit (COG0074; EC 6.2.1.5): DVU_RS10085 (WP_014524466.1, 691 aa)
- SucC, Succinyl-CoA synthetase, beta subunit (COG0045; EC 6.2.1.5): DVU_RS10085 (WP_014524466.1, 691 aa)
- SdhA, Succinate dehydrogenase, flavoprotein subunit (COG1053; EC 1.3.5.1): DVU_RS04000 (WP_010938147.1, 664 aa), DVU_RS14635 (WP_010940369.1, 573 aa), DVU_RS15355 (WP_010940520.1, 612 aa)
- SdhB/FrdB, Succinate dehydrogenase, Fe-S protein subunit (COG0479; EC 1.3.5.1): DVU_RS12520 (WP_010939943.1, 239 aa), DVU_RS15360 (WP_010940521.1, 247 aa)
- TtdA, Fumarate hydratase class I, N-terminal domain (COG1951; EC 4.2.1.2): DVU_RS15365 (WP_010940522.1, 279 aa)
- FumA, Fumarate hydratase class I, C-terminal domain (COG1838; EC 4.2.1.2): DVU_RS15370 (WP_010940523.1, 183 aa)
- FumC, Fumarase hydratase, class II (COG0114; EC 4.2.1.2): DVU_RS00385 (WP_010937391.1, 468 aa)
- Mdh, Malate dehydrogenase (COG0039; EC 1.1.1.37): DVU_RS02870 (WP_010937903.1, 309 aa)
Not found in this genome: GltA (COG0372), AcnB (COG1049), IcdM (COG2838), SucA (COG0567), AllD (COG2055)

Pathway or system: TCA cycle.
